Pathway: Vitamin B6 metabolism - Microbacterium fluminis CJ88
KEGG pathway mflm00750
Organism: Microbacterium fluminis CJ88
Projected from a reference pathway through KEGG orthologs, so not all of it need apply to this organism.
Only part of this genome's gene assignments is listed here.
Class: Metabolism > Metabolism of cofactors and vitamins

Reactions
D-Ribose 5-phosphate + D-Glyceraldehyde 3-phosphate + L-Glutamine => Pyridoxal phosphate. D-Ribose 5-phosphate + D-Glyceraldehyde 3-phosphate + L-Glutamine <=> Pyridoxal phosphate + L-Glutamate + 3 H2O + Orthophosphate (R10089, EC 4.3.3.6). Catalysed by pyridoxal 5'-phosphate synthase pdxS subunit: pdxS (ACSJDX_12330).
